MapMan bin: Cell cycle organisation > cytokinesis > cell-plate formation > SNARE cell-plate vesicle fusion complex > R-SNARE component VAMP721/VAMP722
Species: Davidia involucrata
Database: MapMan bin assignment (PLAZA 5.0)
Identifier: 13.4.2.3.4
Parent bin: Cell cycle organisation > cytokinesis > cell-plate formation > SNARE cell-plate vesicle fusion complex

Genes assigned to this bin (6):
Dinv29571, Dinv04662, Dinv11872, Dinv19214, Dinv38260, Dinv04110
